IMP biosynthesis via salvage pathway in Monilinia laxa

Class: Purine metabolism. Proteins placed by automatic annotation (unreviewed entries).

Other members. Genes: EYC80_007893 (A0A5N6JVB9)
